Glycolysis / Gluconeogenesis in Porphyrobacter cryptus DSM 12079
Subsystem of EMBL GEMs Porphyrobacter cryptus DSM 12079, a genome-scale metabolic model of Porphyrobacter cryptus DSM 12079. It holds 20 reactions and 22 genes.
The model file names no subsystems; reactions are grouped by the subsystem or pathway that their identifiers have in BiGG, VMH, KEGG or MetaCyc, so a group may be only a fragment of its pathway.

- D-Glycerate 2-phosphate ⇌ H2O + Phosphoenolpyruvate in the cytosol. Enolase (EC 4.2.1.11), encoded by WP_027441948.1.
- ADP + H+ + Phosphoenolpyruvate → ATP + Pyruvate in the cytosol. Pyruvate kinase (EC 2.7.1.40), encoded by WP_027443093.1 or WP_027443765.1.
- D-Fructose 1,6-bisphosphate ⇌ Dihydroxyacetone phosphate + Glyceraldehyde 3-phosphate in the cytosol. Fructose-bisphosphate aldolase (EC 4.1.2.13), encoded by WP_027441871.1.
- Dihydroxyacetone phosphate ⇌ Glyceraldehyde 3-phosphate in the cytosol. Triose-phosphate isomerase (EC 5.3.1.1), encoded by WP_027441869.1 or WP_027442053.1.
- D-Fructose 6-phosphate ⇌ Dihydroxyacetone + Glyceraldehyde 3-phosphate in the cytosol. Fructose 6-phosphate aldolase (EC 4.1.2), no gene assigned.
- Glyceraldehyde 3-phosphate + Nicotinamide adenine dinucleotide + Phosphate ⇌ 3-Phospho-D-glyceroyl phosphate + H+ + Nicotinamide adenine dinucleotide - reduced in the cytosol. Glyceraldehyde-3-phosphate dehydrogenase (EC 1.2.1.59), encoded by WP_027441868.1.
- 3-Phospho-D-glycerate + ATP ⇌ 3-Phospho-D-glyceroyl phosphate + ADP in the cytosol. Phosphoglycerate kinase (EC 2.7.2.3), encoded by WP_027441869.1.
- D-Fructose 1,6-bisphosphate + H2O → D-Fructose 6-phosphate + Phosphate in the cytosol. Fructose-bisphosphatase (EC 3.1.3.11), encoded by WP_027443197.1 or WP_084625033.1.
- Beta D glucose 6 phosphate ⇌ D-Fructose 6-phosphate in the cytosol. Glucose 6 phosphate isomerase (EC 5.3.1.9), encoded by WP_027443046.1.
- D-Glucose 6-phosphate ⇌ D-Fructose 6-phosphate in the cytosol. Glucose-6-phosphate isomerase (EC 5.3.1.9), encoded by WP_027443046.1.
- Nicotinamide adenine dinucleotide + Dihydrolipolprotein → H+ + Nicotinamide adenine dinucleotide - reduced + Lipoylprotein in the cytosol. Glycine-cleavage complex (EC 1.8.1.4), encoded by WP_027444071.1.
- ATP + D-Glucose → ADP + D-Glucose 6-phosphate + H+ in the cytosol. Hexokinase (D-glucose:ATP) (EC 2.7.1.2), encoded by WP_027444292.1.
- GTP + Oxaloacetate → CO2 + GDP + Phosphoenolpyruvate in the cytosol. PEPCK re (EC 4.1.1.32), encoded by WP_027442827.1.
- D-Glycerate 2-phosphate ⇌ 3-Phospho-D-glycerate in the cytosol. Phosphoglycerate mutase (EC 5.4.2.12), encoded by WP_027443187.1 or WP_036857803.1.
- Glycogen → Branching glycogen in the cytosol. 1,4-alpha-glucan branching enzyme (glycogen -> bglycogen) (EC 2.4.1.18), encoded by WP_027443088.1.
- Branching glycogen + Phosphate → D-Glucose 1-phosphate in the cytosol. Glycogen phosphorylase (EC 2.4.1.1), encoded by WP_027443089.1.
- ATP + D-Glucose 1-phosphate + H+ → ADPglucose + Diphosphate in the cytosol. Glucose-1-phosphate adenylyltransferase (EC 2.7.7.27), encoded by WP_027443087.1 or WP_027443292.1.
- ADPglucose → ADP + Glycogen + H+ in the cytosol. Glycogen synthase (ADPGlc) (EC 2.4.1.21), encoded by WP_027443086.1 or WP_051220880.1.
- Glycogen + Phosphate → D-Glucose 1-phosphate in the cytosol. Glycogen phosphorylase, encoded by WP_027443089.1.
- Branching glycogen → Glycogen in the cytosol. Glycogen debranching enzyme (bglycogen -> glycogen) (EC 2.4.1.18), encoded by WP_051220968.1.